A KEGG organism pathway
Organism: Paenibacillus psychroresistens (Prokaryotes > Bacteria > Bacilli > Paenibacillus)
Derived from the reference map by orthology, which does not show that the pathway is active here.

## Reaction sequence 1
1. GDP-mannose => GDP-4-dehydro-6-deoxy-D-mannose. GDP-mannose <=> GDP-4-dehydro-6-deoxy-D-mannose + H2O (R00888, EC 4.2.1.47). Catalysed by GDPmannose 4,6-dehydratase: gmd (EHS13_05235).
2. GDP-4-dehydro-6-deoxy-D-mannose => GDP-L-fucose. GDP-L-fucose + NADP+ <=> GDP-4-dehydro-6-deoxy-D-mannose + NADPH + H+ (R05692, EC 1.1.1.271). Catalysed by GDP-L-fucose synthase: EHS13_05230.

## Reaction sequence 2 (genes listed for only part of it)
1. D-Fructose 6-phosphate <=> D-Mannose 6-phosphate. D-Mannose 6-phosphate <=> D-Fructose 6-phosphate (R00772, EC 5.3.1.8). Catalysed by mannose-6-phosphate isomerase: EHS13_07935, EHS13_27855.
2. D-Mannose 6-phosphate <=> D-Mannose 1-phosphate. Reaction R01818. No gene is listed for this step.
3. D-Mannose 1-phosphate => GDP-mannose. GTP + D-Mannose 1-phosphate <=> Diphosphate + GDP-mannose (R00885, EC 2.7.7.13). Catalysed by mannose-1-phosphate guanylyltransferase: EHS13_05625, EHS13_21190, EHS13_29055.

## Further reactions
  D-Fructose => D-Fructose 6-phosphate. ATP + D-Fructose <=> ADP + D-Fructose 6-phosphate (R00760, EC 2.7.1.4). Catalysed by fructokinase: EHS13_14840, EHS13_16570, EHS13_31565.
  D-Fructose 6-phosphate => D-Fructose 1,6-bisphosphate. ATP + D-Fructose 6-phosphate <=> ADP + D-Fructose 1,6-bisphosphate (R00756, EC 2.7.1.11). Catalysed by 6-phosphofructokinase 1: pfkA (EHS13_22475).
  D-Fructose 1,6-bisphosphate => D-Fructose 6-phosphate. D-Fructose 1,6-bisphosphate + H2O <=> D-Fructose 6-phosphate + Orthophosphate (R00762, EC 3.1.3.11). Catalysed by fructose-1,6-bisphosphatase II: glpX (EHS13_21450), glpX (EHS13_26890).
  D-Fructose 1,6-bisphosphate <=> D-Glyceraldehyde 3-phosphate. D-Fructose 1,6-bisphosphate <=> Glycerone phosphate + D-Glyceraldehyde 3-phosphate (R01068, EC 4.1.2.13). Catalysed by fructose-bisphosphate aldolase, class I: EHS13_22950; fructose-bisphosphate aldolase, class II: fba (EHS13_26645), EHS13_29665, fba (EHS13_32400).
  D-Glyceraldehyde 3-phosphate <=> Glycerone phosphate (R01015, EC 5.3.1.1). Catalysed by triosephosphate isomerase (TIM): EHS13_02055.
  D-Fructose 1-phosphate <=> Glycerone phosphate + D-Glyceraldehyde (R02568, EC 4.1.2.13). Catalysed by fructose-bisphosphate aldolase, class I: EHS13_22950; fructose-bisphosphate aldolase, class II: fba, EHS13_29665.
  1,4-beta-D-Mannan => D-Mannose. 1,4-beta-D-Mannan + (n-1) H2O <=> n D-Mannose (R01332, EC 3.2.1.78). Catalysed by mannan endo-1,4-beta-mannosidase: EHS13_17400, EHS13_21180; mannan endo-1,4-beta-mannosidase: EHS13_07855, EHS13_27495.
  Fructan => D-Fructose. Fructan(n+1) + H2O <=> D-Fructose + Fructan(n) (R00879, EC 3.2.1.80). Catalysed by fructan beta-fructosidase: EHS13_14835.
  L-Rhamnose <=> L-Rhamnulose (R02437, EC 5.3.1.14). Catalysed by L-rhamnose isomerase: rhaA (EHS13_05255).
  L-Rhamnulose => L-Rhamnulose 1-phosphate. ATP + L-Rhamnulose <=> ADP + L-Rhamnulose 1-phosphate (R03014, EC 2.7.1.5). Catalysed by rhamnulokinase: rhaB (EHS13_26915), EHS13_26935.
  L-Rhamnofuranose => L-Rhamnono-1,4-lactone. L-Rhamnofuranose + NAD+ <=> L-Rhamnono-1,4-lactone + NADH + H+ (R03942, EC 1.1.1.173). Catalysed by L-rhamnose 1-dehydrogenase: EHS13_31275.
  L-Rhamnonate => 2-Dehydro-3-deoxy-L-rhamnonate. L-Rhamnonate <=> 2-Dehydro-3-deoxy-L-rhamnonate + H2O (R03774, EC 4.2.1.90). Catalysed by L-rhamnonate dehydratase: EHS13_07665, EHS13_29125, EHS13_31265.
  D-Sorbitol <=> D-Fructose. D-Sorbitol + NAD+ <=> D-Fructose + NADH + H+ (R00875, EC 1.1.1.14). Catalysed by L-iditol 2-dehydrogenase: EHS13_07335, EHS13_07655, EHS13_10120, EHS13_27105, EHS13_32515.
  alpha-D-Glucose <=> D-Fructose (R00878, EC 5.3.1.5). Catalysed by xylose isomerase: xylA (EHS13_05700), EHS13_31400.
  D-Sorbitol => alpha-D-Glucose. D-Sorbitol + Oxygen <=> alpha-D-Glucose + Hydrogen peroxide (R11620, EC 1.1.3.41). Catalysed by alditol oxidase: EHS13_31635.
  L-Fucose <=> L-Fuculose (R03163, EC 5.3.1.25, 5.3.1.3). Catalysed by L-fucose/D-arabinose isomerase: EHS13_26945.
  L-Fuculose 1-phosphate => (S)-Lactaldehyde + Glycerone phosphate. L-Fuculose 1-phosphate <=> Glycerone phosphate + (S)-Lactaldehyde (R02262, EC 4.1.2.17). Catalysed by L-fuculose-phosphate aldolase: EHS13_26940, EHS13_29475.
  D-Allose 6-phosphate <=> D-Allulose 6-phosphate (R09030, EC 5.3.1.6). Catalysed by ribose 5-phosphate isomerase B: rpiB (EHS13_00250).
  L-Fucono-1,5-lactone => L-Fuconate. L-Fucono-1,5-lactone + H2O <=> L-Fuconate (R10689, EC 3.1.1.120). Catalysed by L-fucono-1,5-lactonase: EHS13_07375, EHS13_09085, EHS13_10490, EHS13_15130.
  L-Rhamnose => L-Rhamnono-1,4-lactone. L-Rhamnose + NADP+ <=> L-Rhamnono-1,4-lactone + NADPH + H+ (R10788, EC 1.1.1.377, 1.1.1.378). Catalysed by L-rhamnose 1-dehydrogenase: EHS13_31275.
  L-Rhamnose => L-Rhamnono-1,4-lactone. L-Rhamnose + NAD+ <=> L-Rhamnono-1,4-lactone + NADH + H+ (R10995, EC 1.1.1.378). Catalysed by L-rhamnose 1-dehydrogenase: EHS13_31275.

## Compounds on the reference map, across all species
D-Fructose 6-phosphate; D-Fructose; GDP-mannose; Glycerone phosphate; D-Glyceraldehyde 3-phosphate; D-Mannose; (S)-Lactate; L-Sorbose; alpha-D-Glucose; D-Mannose 6-phosphate; GDP-L-fucose; D-Fructose 1,6-bisphosphate; Mannitol; (S)-Lactaldehyde; Mannan; L-Rhamnose; D-Glyceraldehyde; D-Mannose 1-phosphate; D-Mannitol 1-phosphate; beta-D-Fructose 2,6-bisphosphate; D-Sorbitol; L-Rhamnulose; GDP-D-mannuronate; L-Fucose; D-Fructose 1-phosphate; Sorbitol 6-phosphate; L-Fuculose 1-phosphate; L-Rhamnulose 1-phosphate; GDP-4-dehydro-6-deoxy-D-mannose; Fructan; D-Allose; L-Fuconate; L-Fuculose; (Alginate)n; L-Rhamnonate; L-Rhamnofuranose; 1,4-beta-D-Mannan; Sorbose 1-phosphate; D-Allose 6-phosphate; GDP-6-deoxy-D-talose; L-Fucose 1-phosphate; L-Rhamnono-1,4-lactone; GDP-6-deoxy-D-mannose; beta-D-Fructose 2-phosphate; 2-Dehydro-3-deoxy-L-fuconate; 2-Dehydro-3-deoxy-L-rhamnonate; (beta-D-Mannuronate)n; Oligouronide with 4-deoxy-alpha-L-erythro-hex-4-enopyranuronosyl group; ADP-mannose; 2-(alpha-D-Mannosyl)-3-phosphoglycerate; 2-O-(alpha-D-Mannosyl)-D-glycerate; L-Fucono-1,5-lactone; D-Allulose 6-phosphate; 2,4-Diketo-3-deoxy-L-fuconate; beta-L-Fucopyranose

Name of this pathway: Fructose and mannose metabolism - Paenibacillus psychroresistens
KEGG pathway ppsc00051
Class: Metabolism > Carbohydrate metabolism

## Modules complete in this genome
  GDP-L-Fuc biosynthesis, GDP-Man => GDP-L-Fuc (M01016)

## Related pathways
  Glycolysis / Gluconeogenesis; Galactose metabolism; Ascorbate and aldarate metabolism; Amino sugar and nucleotide sugar metabolism; Pyruvate metabolism
